A KEGG organism pathway
Organism: Marmota marmota marmota (Alpine marmot) (Eukaryotes > Animals > Mammals > Rodents)
The steps and any description are KEGG's general ones. This genome's genes are matched to them by orthology.

## Interactions and regulation (reference wiring, genes placed by orthology)
  Key: -> activation, -| inhibition, => induced expression, =| repressed expression, --- binding, -+- dissociation, ..> indirect effect, -/- lost interaction, ... state change.
  Atm phosphorylates Brca1
  Brca1 --- Brip1; Bard1; Rbbp8; Palb2; Abraxas1
  Brca1 is linked to Brca2 and Sem1 (relation type not given)
  Rbbp8 --- Mre11
  Brip1 --- Topbp1
  Brca2 --- Sem1
  Palb2 --- Brca2
  Rad50 --- Mre11; Rbbp8
  Rad50 is linked to Nbn (relation type not given)
  Babam1 --- Babam2; Brcc3; Abraxas1
  Babam1 is linked to Uimc1 (relation type not given)
  Sycp3 -| Brca2

## Genes
  Pnpt1 (107137272): polyribonucleotide nucleotidyltransferase 1, mitochondrial isoform X1 [K00962; EC 2.7.7.8]
  Cdk1 (107158222): cyclin-dependent kinase 1 [K02087; EC 2.7.11.22, 2.7.11.23]
  Cdk2 (107140193): cyclin-dependent kinase 2 isoform X1 [K02206; EC 2.7.11.22]
  Mcm5 (107139906): DNA replication licensing factor MCM5 [K02209; EC 5.6.2.3]
  Mcm7 (107147106): DNA replication licensing factor MCM7 isoform X1 [K02210; EC 5.6.2.3]
  Mcm4 (107142377): DNA replication licensing factor MCM4 [K02212; EC 5.6.2.3]
  Chek1 (107153495): serine/threonine-protein kinase Chk1 [K02216; EC 2.7.11.1]
  Pold1 (107151216): DNA polymerase delta catalytic subunit [K02327; EC 2.7.7.7]
  Pold2 (107146216): DNA polymerase delta subunit 2 [K02328]
  Mcm2 (107160071): DNA replication licensing factor MCM2 [K02540; EC 5.6.2.3]
  Mcm3 (107143989): DNA replication licensing factor MCM3 isoform X1 [K02541; EC 5.6.2.3]
  Mcm6 (107136818): DNA replication licensing factor MCM6 [K02542; EC 5.6.2.3]
  Rad1 (107151128): cell cycle checkpoint protein RAD1 isoform X1 [K02830; EC 3.1.11.2]
  Ssbp1 (107148998): single-strand DNA-binding protein [K03111]
  Top3b (107154674): DNA topoisomerase 3-beta-1 [K03165; EC 5.6.2.1]
  Top3a (107157190): DNA topoisomerase 3-alpha isoform X1 [K03165; EC 5.6.2.1]
  Pold3 (107135517): DNA polymerase delta subunit 3 [K03504]
  Pold4 (107156998): DNA polymerase delta subunit 4 [K03505]
  Tp53 (107158007): cellular tumor antigen p53 [K04451]
  Rad51 (107138223): DNA repair protein RAD51 homolog 1 [K04482]
  Atm (107145701): serine-protein kinase ATM [K04728; EC 2.7.11.1]
  Atr (107143142): serine/threonine-protein kinase ATR [K06640; EC 2.7.11.1]
  Chek2 (107154594): serine/threonine-protein kinase Chk2 [K06641; EC 2.7.11.1]
  Rad17 (107139427): cell cycle checkpoint protein [K06662]
  Rpa1 (107155201): replication factor A1 [K07466]
  Mlh1 (107145509): DNA mismatch repair protein Mlh1 isoform X1 [K08734]
  Msh6 (107137298): DNA mismatch repair protein Msh6 isoform X1 [K08737]
  Brca2 (107140779): breast cancer type 2 susceptibility protein isoform X1 [K08775]
  Mus81 (107156945): crossover junction endonuclease MUS81 [K08991; EC 3.1.22.-]
  Slx4 (107146490): structure-specific endonuclease subunit SLX4 (BTB/POZ domain-containing protein 12) [K10484]
  Ube2n (107139693): ubiquitin-conjugating enzyme E2 N [K10580; EC 2.3.2.23]
  Herc2 (107137887): E3 ubiquitin-protein ligase HERC2 isoform X13 [K10595; EC 2.3.2.26]
  Brca1 (107150537): breast cancer type 1 susceptibility protein isoform X2 [K10605; EC 2.3.2.27]
  Rad18 (107150050): E3 ubiquitin-protein ligase RAD18 isoform X1 [K10627; EC 2.3.2.27]
  Rnf8 (107143620): E3 ubiquitin-protein ligase RNF8 [K10667; EC 2.3.2.27]
  Bard1 (107138394): BRCA1-associated RING domain protein 1 [K10683]
  Topbp1 (107143386): topoisomerase (DNA) II binding protein 1 [K10728]
  Recql4 (107143041): ATP-dependent DNA helicase Q4 isoform X8 [K10730; EC 5.6.2.4]
  Rpa2 (107142063): replication factor A2 [K10739]
  Rpa3 (107144469): replication factor A3 [K10740]
  107146291: replication factor A3 [K10740]
  Dna2 (107154840): DNA replication ATP-dependent helicase/nuclease DNA2 [K10742; EC 5.6.2.3, 3.1.-.-]
  Exo1 (107140462): exonuclease 1 [K10746; EC 3.1.-.-]
  Lig1 (107151300): DNA ligase 1 isoform X1 [K10747; EC 6.5.1.1, 6.5.1.6, 6.5.1.7]
  Mre11 (107145928): double-strand break repair protein MRE11 [K10865]
  Rad50 (107148117): DNA repair protein RAD50 [K10866; EC 3.6.-.-]
  Nbn (107142488): nibrin [K10867]
  Rad51b (107143446): RAD51-like protein 1 [K10869]
  Rad51d (107155163): RAD51-like protein 3 [K10871]
  Rad52 (107155016): DNA repair and recombination protein RAD52 [K10873]
  Rad54l (107141805): DNA repair and recombination protein RAD54 and RAD54-like protein [K10875; EC 5.6.2.-]
  Rad54b (107142504): DNA repair and recombination protein RAD54B [K10877; EC 5.6.2.-]
  Xrcc2 (107149069): DNA-repair protein XRCC2 [K10879]
  Xrcc3 (107150995): DNA-repair protein XRCC3 [K10880]
  Sem1 (125611362): 26S proteasome complex subunit SEM1 [K10881]
  Fancm (107146851): fanconi anemia group M protein [K10896]
  Palb2 (107146868): partner and localizer of BRCA2 [K10897]
  Wrn (107155367): Werner syndrome ATP-dependent helicase isoform X8 [K10900; EC 5.6.2.4]
  Blm (107148407): Bloom syndrome protein [K10901; EC 5.6.2.4]
  Recql5 (107157775): ATP-dependent DNA helicase Q5 isoform X1 [K10902; EC 5.6.2.4]
  Hus1 (107146244): HUS1 checkpoint protein [K10903]
  Atrip (107143519): ATR interacting protein [K10905]
  Rmi1 (107159488): RecQ-mediated genome instability protein 1 [K10990]
  Rad9a (107157001): cell cycle checkpoint control protein RAD9A isoform X3 [K10994; EC 3.1.11.2]
  Rtel1 (107136063): regulator of telomere elongation helicase 1 isoform X4 [K11136; EC 5.6.2.3]
  107139197: sister chromatid cohesion protein PDS5 [K11267]
  Pds5b (107140980): sister chromatid cohesion protein PDS5 [K11267]
  107139876: histone H1/5 [K11275]
  107149311: histone H1/5 [K11275]
  H1-4 (107149312): histone H1/5 [K11275]
  H1-2 (107149314): histone H1/5 [K11275]
  H1-6 (107149315): histone H1/5 [K11275]
  H1-5 (107149344): histone H1/5 [K11275]
  H1-1 (107149434): histone H1/5 [K11275]
  Brcc3 (107160956): BRCA1/BRCA2-containing complex subunit 3 [K11864; EC 3.4.19.-]
  Babam2 (107137398): BRCA1-A complex subunit BRE [K12173]
  Slx1a (107146911): structure-specific endonuclease subunit SLX1 [K15078; EC 3.6.1.-]
  Pif1 (107138019): ATP-dependent DNA helicase PIF1 [K15255; EC 5.6.2.3]
  Gen1 (107137480): holliday junction resolvase GEN1/YEN1 [K15338; EC 3.1.-.-]
  Brip1 (107150648): Fanconi anemia group J protein isoform X1 [K15362; EC 5.6.2.3]
  Rmi2 (125614920): RecQ-mediated genome instability protein 2 [K15365]
  Sycp3 (107139970): synaptonemal complex protein 3 isoform X3 [K19528]
  Rbbp8 (107139586): DNA endonuclease RBBP8 [K20773; EC 3.1.-.-]
  Abraxas1 (107153677): BRCA1-A complex subunit Abraxas [K20774]
  Uimc1 (107144713): BRCA1-A complex subunit RAP80 [K20775]
  Babam1 (107145331): BRISC and BRCA1-A complex member 1 [K20776]
  Rnf168 (107143210): E3 ubiquitin-protein ligase RNF168 [K20779; EC 2.3.2.31]
  107144355: E3 ubiquitin-protein ligase RNF168-like [K20779; EC 2.3.2.31]
  Mdc1 (107160456): mediator of DNA damage checkpoint protein 1 [K20780]
  Tp53bp1 (107138163): tumor suppressor p53-binding protein 1 [K20915]
  Nsmce2 (107142914): E3 SUMO-protein ligase NSE2 [K22756; EC 2.3.2.-]
  Fignl1 (107146253): fidgetin-like protein 1 [K22766; EC 5.6.2.-]
  Smc5 (107148265): structural maintenance of chromosomes protein 5 [K22803]
  Smc6 (107137481): structural maintenance of chromosomes protein 6 [K22804]
  Spidr (107142372): DNA repair-scaffolding protein [K22806]
  Nsmce1 (107146878): non-structural maintenance of chromosomes element 1 homolog isoform X2 [K22817; EC 2.3.2.27]
  Nsmce3 (107148481): non-structural maintenance of chromosomes element 3 [K22823]
  Nsmce4a (107152833): non-structural maintenance of chromosomes element 4 [K22825]
  Zswim7 (107160169): zinc finger SWIM domain-containing protein 7 [K25770]

The pathway described above: Homologous recombination - Marmota marmota marmota (Alpine marmot)
KEGG pathway mmma03440
Class: Genetic Information Processing > Replication and repair
